Organism: Gallus gallus

Inferred computationally, by protein orthology, from the curated human pathway; names of forms and residue numbers follow that pathway's proteins.

Steps in order:

(1) Rag dimer formation
Inputs: RRAGC,RRAGD:GDP + RRAGA, RRAGB:GTP
Outputs: RagA,B:GTP:RagC,D:GDP
Compartment: cytosol
Where:
  RRAGC,RRAGD:GDP = any of RRAGC:GDP, RRAGD:GDP
  RRAGC:GDP = complex of GDP, RRAGC
  RRAGD:GDP = complex of GDP, RRAGD
  RRAGA, RRAGB:GTP = any of RRAGA:GTP, RRAGB:GTP
  RRAGA:GTP = complex of GTP, RRAGA(1-313)
  RRAGB:GTP = complex of GTP, RRAGA(1-374)
  RagA,B:GTP:RagC,D:GDP = complex of RRAGC,RRAGD:GDP, RRAGA, RRAGB:GTP
Evidence (PubMed): 19203585, 23361334, 18497260, 9394008, 11073942, 24385483, 7499430
Next: step 2

(2) Ragulator binds Rag dimers
Inputs: Ragulator [lysosomal membrane] + RagA,B:GTP:RagC,D:GDP [cytosol]
Outputs: Ragulator:RagA,B:GTP:RagC,D:GDP [lysosomal membrane]
Where:
  Ragulator = complex of LAMTOR5, Ghost homologue of LAMTOR4, LAMTOR2, LAMTOR3, LAMTOR1
  Ragulator:RagA,B:GTP:RagC,D:GDP = complex of Ragulator, RagA,B:GTP:RagC,D:GDP
Evidence (PubMed): 20381137
Next: step 3

(3) SLC38A9 binds Ragulator:Rag dimers
Inputs: SLC38A9 + Ragulator:RagA,B:GTP:RagC,D:GDP
Outputs: Ragulator:RagA,B:GTP:RagC,D:GDP:SLC38A9
Compartment: lysosomal membrane
Where:
  Ragulator:RagA,B:GTP:RagC,D:GDP:SLC38A9 = complex of SLC38A9, Ragulator:RagA,B:GTP:RagC,D:GDP
Evidence (PubMed): 25567906, 25963655, 25561175
Next: step 5, step 4

(4) Ragulator:Rag dimers:SLC38A9 bind mTORC1
Inputs: Ragulator:RagA,B:GTP:RagC,D:GDP:SLC38A9 [lysosomal membrane] + mTORC1 [cytosol]
Outputs: mTORC1:Ragulator:RagA,B:GTP:RagC,D:GDP:SLC38A9 [lysosomal membrane]
Where:
  mTORC1 = complex of RPTOR, MLST8, MTOR
  mTORC1:Ragulator:RagA,B:GTP:RagC,D:GDP:SLC38A9 = complex of mTORC1, Ragulator:RagA,B:GTP:RagC,D:GDP:SLC38A9
Evidence (PubMed): 20381137

(5) SLC38A9 transports L-Arg from lysosomal lumen to cytosol
Inputs: L-Arg [lysosomal lumen]
Outputs: L-Arg [cytosol]
Catalyst: Ragulator:RagA,B:GTP:RagC,D:GDP:SLC38A9 [lysosomal membrane], amino acid transmembrane transporter activity (active unit: SLC38A9)
Where:
  L-Arg = L-argininium(1+)
Evidence (PubMed): 25567906, 25963655, 25561175

Genes (sub-pathways included) (34): A0A1D5PLJ0, AKT1, CAB39, CAB39L, EEF2K, EIF4B, EIF4E, EIF4EBP1, EIF4G1, FKBP1A, LAMTOR1, LAMTOR2, LAMTOR3, LAMTOR5, MLST8, MTOR, PPM1A, PRKAA1, PRKAB1, PRKAB2, PRKAG1, PRKAG2, PRKAG3, RPS6, RPS6KB1, RPTOR, RRAGA, RRAGD, SLC38A9, STK11, STRADA, STRADB, TSC1, TSC2

These steps make up the pathway: MTOR signalling
Reactome R-GGA-165159

Parent pathway: Signaling Pathways
Sub-pathways:
- mTORC1-mediated signalling
- Energy dependent regulation of mTOR by LKB1-AMPK
- Inhibition of TSC complex formation by AKT (PKB)

Evidence (PubMed): 22500797, 21157483, 35316619, 31010692